Pathway: Folate transport and metabolism - Methanobacterium ferruginis
KEGG pathway mfeg04981
Organism: Methanobacterium ferruginis (Prokaryotes > Archaea > Methanobacteriota > Methanobacterium)
The steps and any description are KEGG's general ones. This genome's genes are matched to them by orthology.
Only part of this genome's gene assignments is listed here.
Class: Organismal Systems > Digestive system

Genes:
GCM10025860_06180: serine hydroxymethyltransferase [K00600; EC 2.1.2.1]
